EMBL GEMs Leptospira alstonii GWTS 1: Aromatic Compounds Degradation, B Ketoadipate pathway
Organism: Leptospira alstonii GWTS 1
5 reactions and 1 gene.
The model file names no subsystems; reactions are grouped by the subsystem or pathway that their identifiers have in BiGG, VMH, KEGG or MetaCyc, so a group may be only a fragment of its pathway.

reaction | equation | compartment | EC | gene rule | PMID
PCADYOX: Protocatechuate 3 4 dioxygenase | O2 + 3,4-Dihydroxybenzoate → 2 H+ + Cis,cis-Butadiene-1,2,4-tricarboxylate | cytosol | 1.13.11.3 | - | -
MUCCY_kt: MUCCY kt | H+ + Cis,cis-Butadiene-1,2,4-tricarboxylate → 4-Carboxymuconolactone | cytosol | 5.5.1.2 | - | -
4CMLCL_kt: 4CMLCL kt | H+ + 4-Carboxymuconolactone → CO2 + 5-Oxo-4,5-dihydrofuran-2-acetate | cytosol | 4.1.1.44 | - | -
OXOAEL: 3-oxoadipate enol-lactone hydrolase | H2O + 5-Oxo-4,5-dihydrofuran-2-acetate → H+ + 3-Oxoadipate | cytosol | 3.1.1.24 | WP_069609514.1 | -
3OADPCOAT: 3-oxoadipate CoA-transferase | Succinyl-CoA + 3-Oxoadipate → 3-Oxoadipyl-CoA + Succinate | cytosol | 2.8.3.6 | - | -